Organism: Paraburkholderia silviterrae. Proteins placed by automatic annotation (unreviewed entries).

Sub-pathway: isocitrate from oxaloacetate
Step 1 of 2: citrate synthase (unknown stereospecificity) (EC 2.3.3.16); citrate (Si)-synthase (EC 2.3.3.1); 2-methylcitrate synthase (EC 2.3.3.5). Genes: prpC (EYW47_16945, A0A4R5M916)
  oxaloacetate + acetyl-CoA + H2O = citrate + CoA + H(+) [RHEA:16845]
  propanoyl-CoA + oxaloacetate + H2O = (2S,3S)-2-methylcitrate + CoA + H(+) [RHEA:23780]
Step 2 of 2: aconitate hydratase (EC 4.2.1.3); 2-methylisocitrate dehydratase (EC 4.2.1.99). Genes: acnB (EYW47_20980, A0A4R5M6R9), acnA (EYW47_02870, A0A4R5MG77)
  citrate = D-threo-isocitrate [RHEA:10336]
  (2S,3R)-3-hydroxybutane-1,2,3-tricarboxylate = 2-methyl-cis-aconitate + H2O [RHEA:17941]

Sub-pathway: succinate from succinyl-CoA (ligase route)
Step 1 of 1: succinate--CoA ligase (ADP-forming) (EC 6.2.1.5); succinate--CoA ligase (GDP-forming) (EC 6.2.1.4). Genes: sucC (EYW47_07945, A0A4R5MC51), sucD (EYW47_07950, A0A4R5MCB0)
  succinate + ATP + CoA = succinyl-CoA + ADP + phosphate [RHEA:17661]
  GTP + succinate + CoA = succinyl-CoA + GDP + phosphate [RHEA:22120]

Sub-pathway: fumarate from succinate (eukaryal route)
Step 1 of 1: succinate dehydrogenase (EC 1.3.5.1). Genes: EYW47_20365 (A0A4R5M6Q5), EYW47_02830 (A0A4R5MG62)
  a quinone + succinate = fumarate + a quinol [RHEA:40523]

Sub-pathway: (S)-malate from fumarate
Step 1 of 1: fumarate hydratase (EC 4.2.1.2). Genes: fumC (EYW47_09915, A0A4R5MCY5), fumC (EYW47_20350, A0A4V2ZYT3)
  (S)-malate = fumarate + H2O [RHEA:12460]

Not placed at a step:
Other members. Genes: EYW47_33190 (A0A4R5M0S1), sdhD (EYW47_20370, A0A4R5M7Z3), EYW47_08610 (A0A4R5MCD5), EYW47_04695 (A0A4R5MDP6), EYW47_07025 (A0A4R5MF59), sdhD (EYW47_02835, A0A4R5MGC9)

Pathway: tricarboxylic acid cycle (carbohydrate metabolism) in Paraburkholderia silviterrae.
